Organism: Marchantia polymorpha subsp. ruderalis. Proteins placed by automatic annotation (unreviewed entries).

Other members. Genes: AXG93_909s1130 (A0A176VFQ7), AXG93_4605s1280 (A0A176WPL6)

Pathway: 1-deoxy-D-xylulose 5-phosphate biosynthesis (metabolic intermediate biosynthesis) in Marchantia polymorpha subsp. ruderalis.
